Cytosolic tRNA aminoacylation

Organism: Canis familiaris
Source: Reactome R-CFA-379716; GO: tRNA aminoacylation for protein translation (GO:0006418)

Inferred computationally, by protein orthology, from the curated human pathway; names of forms and residue numbers follow that pathway's proteins.

References, PMID: 9878398, 16169847, 14500886

Part of: tRNA Aminoacylation

Steps:

Reaction 1: PPA1 hydrolyzes pyrophosphate to orthophosphate
Inputs: PPi + H2O
Outputs: 2 Pi
Takes place in: cytosol
Catalyst: PPA1 dimer, inorganic diphosphate phosphatase activity (EC 3.6.1.1)
Activated by: Mg2+
Where:
  PPA1 dimer = complex of 2 PPA1
References, PMID: 6022858, 4130389, 656444
Follows, from another pathway: UTP + D-glucose 1-phosphate => pyrophosphate + UDP-glucose (in Glycogen synthesis); Activation of inorganic sulfate forms APS (in Transport and metabolism of PAPS); PRPP + H2O + L-Glutamine => 5-Phosphoribosylamine + L-Glutamate + PPi (in Purine ribonucleoside monophosphate biosynthesis); XMP + L-Glutamine + ATP + H2O => GMP + L-Glutamate + AMP + pyrophosphate (in Purine ribonucleoside monophosphate biosynthesis); UMPS dimer transfers phosphoribosyl group to ORO to form OMP (in Pyrimidine biosynthesis); Adenine + PRPP => AMP + PPi (in Purine salvage); guanine or hypoxanthine + PRPP => GMP or IMP + PPi (HPRT1) (in Purine salvage); NUDT1 hydrolyses 2-oxo-dATP to 2-oxo-dAMP (in Phosphate bond hydrolysis by NUDT proteins); NUDT1 hydrolyses 2-oxo-ATP to 2-oxo-AMP (in Phosphate bond hydrolysis by NUDT proteins); NUDT1 hydrolyses 8-oxo-dATP to 8-oxo-dAMP (in Phosphate bond hydrolysis by NUDT proteins); NUDT1 hydrolyzes N6-methyl-ATP to N6-methyl-AMP (in Phosphate bond hydrolysis by NUDT proteins); NUDT1 hydrolyzes N6-methyl-dATP to N6-methyl-dAMP (in Phosphate bond hydrolysis by NUDT proteins); NUDT1 hydrolyzes O6-methyl-dGTP to O6-methyl-dGMP (in Phosphate bond hydrolysis by NUDT proteins); aspartate + glutamine + ATP <=> asparagine + glutamate + AMP + pyrophosphate [ASNS] (in Aspartate and asparagine metabolism); ASS1 tetramer:NMRAL1 dimer:NADPH transforms L-Asp and L-Cit to ARSUA (in Urea cycle); acetate + CoA + ATP => acetyl-CoA + AMP + pyrophosphate [cytosolic] (in Ethanol oxidation)

Participating genes (1): PPA1